Coenzyme metabolism > iron-sulfur cluster assembly machineries > plastidial SUF system > assembly phase > SUF-C component
Chondrus crispus, MapMan bin assignment (Mercator4 X4, Ensembl Plants 39)

Identifier: 7.11.1.1.3
Parent bin: Coenzyme metabolism > iron-sulfur cluster assembly machineries > plastidial SUF system > assembly phase

Genes assigned to this bin (1):
- sufC (iron-sulfur cluster formation ABC transporter ATP-binding subunit)
